MapMan bin: RNA biosynthesis > RNA polymerase II-dependent transcription > upstream transcription pausing > regulatory protein (BDR)
Species: Arabidopsis thaliana
Database: MapMan bin assignment (MapMan store resource 532)
Identifier: 15.3.7.1
Parent bin: RNA biosynthesis > RNA polymerase II-dependent transcription > upstream transcription pausing

Genes assigned to this bin (3):
- AT2G25640 (SPOC domain / Transcription elongation factor S-II protein)
- AT5G11430 (SPOC domain / Transcription elongation factor S-II protein)
- AT5G25520 (SPOC domain / Transcription elongation factor S-II protein)
